Glycerol degradation via glycerol kinase pathway in Anaeromyxobacter dehalogenans 2CP-1

Class: Polyol metabolism. Proteins placed by automatic annotation (unreviewed entries).

Sub-pathway: sn-glycerol 3-phosphate from glycerol
Step 1 of 1: glycerol kinase (EC 2.7.1.30). Genes: glpK (A2cp1_3608, B8J643)
  glycerol + ATP = sn-glycerol 3-phosphate + ADP + H(+) [RHEA:21644]
